Teichoic acid biosynthesis - Arthrobacter sulfonylureivorans
KEGG pathway asuf00552
Organism: Arthrobacter sulfonylureivorans (Prokaryotes > Bacteria > Actinomycetota > Arthrobacter)
The steps and any description are KEGG's general ones. This genome's genes are matched to them by orthology.
Class: Metabolism > Glycan biosynthesis and metabolism

[Reactions]
- di-trans,poly-cis-Undecaprenyl diphosphate => di-trans,poly-cis-Undecaprenyl phosphate. di-trans,poly-cis-Undecaprenyl diphosphate + H2O <=> di-trans,poly-cis-Undecaprenyl phosphate + Orthophosphate (R05627, EC 3.6.1.27). Catalysed by undecaprenyl-diphosphatase: MNQ99_10585.
- CDP-glycerol + 4-O-[(2R)-1-Glycerophospho]-N-acetyl-beta-D-mannosaminyl-(1->4)-N-acetyl-alpha-D-glucosaminyl-diphospho-ditrans,octacis-undecaprenol => PolyGroP-WTA. n CDP-glycerol + 4-O-[(2R)-1-Glycerophospho]-N-acetyl-beta-D-mannosaminyl-(1->4)-N-acetyl-alpha-D-glucosaminyl-diphospho-ditrans,octacis-undecaprenol <=> n CMP + PolyGroP-WTA (R12861, EC 2.7.8.12). Catalysed by CDP-glycerol glycerophosphotransferase: MNQ99_09025, MNQ99_09075.
- PolyGroP-WTA + UDP-D-glucose => alpha-Glycosylated WTA. n UDP-D-glucose + PolyGroP-WTA <=> n UDP + alpha-Glycosylated WTA (R12862, EC 2.4.1.52). Catalysed by poly(glycerol-phosphate) alpha-glucosyltransferase: MNQ99_09150.
- (GlcNAc)1 (Gro)2 (ManNAc)1 (Rib-ol)1 (*)1 (P)3 (PP-Und)1 + UDP-N-acetyl-D-glucosamine => beta-O-GlcNAcylated WTA. n UDP-N-acetyl-D-glucosamine + G13173 <=> n UDP + beta-O-GlcNAcylated WTA (R12872, EC 2.4.1.355). Catalysed by poly(ribitol-phosphate) beta-N-acetylglucosaminyltransferase: MNQ99_00375.

[Other genes on the map]
- MNQ99_08255: LCP family protein [K01005; EC 2.7.8.-]
